Ectoine biosynthesis in Streptomyces smaragdinus

Class: Amine and polyamine biosynthesis. Proteins placed by automatic annotation (unreviewed entries).

Sub-pathway: L-ectoine from L-aspartate 4-semialdehyde
Step 1 of 3: diaminobutyrate--2-oxoglutarate transaminase (EC 2.6.1.76). Genes: ectB (SRB5_24290, A0A7K0CFX5)
  L-2,4-diaminobutanoate + 2-oxoglutarate = L-aspartate 4-semialdehyde + L-glutamate [RHEA:11160]
Step 2 of 3: diaminobutyrate acetyltransferase (EC 2.3.1.178). Genes: ectA (SRB5_24280, A0A7K0CFP1)
  L-2,4-diaminobutanoate + acetyl-CoA = (2S)-4-acetamido-2-aminobutanoate + CoA + H(+) [RHEA:16901]
Step 3 of 3: ectoine synthase (EC 4.2.1.108). Genes: ectC (SRB5_24300, A0A7K0CFQ5)
  (2S)-4-acetamido-2-aminobutanoate = L-ectoine + H2O [RHEA:17281]
